DNA replication in Stakelama tenebrarum

Class: Genetic information processing. Proteins placed by automatic annotation (unreviewed entries).

Member: ribonucleoside-diphosphate reductase (EC 1.17.4.1). Genes: G5C33_03665 (A0A6G6Y238), G5C33_03700 (A0A6G6Y2E5)
  a 2'-deoxyribonucleoside 5'-diphosphate + [thioredoxin]-disulfide + H2O = a ribonucleoside 5'-diphosphate + [thioredoxin]-dithiol [RHEA:23252]
